Prephenate biosynthesis in Salmonirosea aquatica

Class: Metabolic intermediate biosynthesis. Proteins placed by automatic annotation (unreviewed entries).

Sub-pathway: prephenate from chorismate
Step 1 of 1: chorismate mutase (EC 5.4.99.5); prephenate dehydratase (EC 4.2.1.51). Genes: pheA (GBK04_26440, A0A7C9FQC7)
  chorismate = prephenate [RHEA:13897]
  prephenate + H(+) = 3-phenylpyruvate + CO2 + H2O [RHEA:21648]
